N(7)-methylguanine-tRNA biosynthesis in Paracoccus aminophilus JCM 7686

Class: tRNA modification. Proteins placed by automatic annotation (unreviewed entries).

Member: tRNA (guanine(46)-N(7))-methyltransferase (EC 2.1.1.33). Genes: trmB (JCM7686_2489, S5XWB0)
  guanosine(46) in tRNA + S-adenosyl-L-methionine = N(7)-methylguanosine(46) in tRNA + S-adenosyl-L-homocysteine [RHEA:42708]
